Clusters of the STRING functional association network
Organism: Caenorhabditis elegans
Each line gives the genes, then the name.

C09D4.4, D2096.7, F27C1.2, F37A4.1, R166.2 -> Mixed, incl. PGAP1-like protein, and Monoacylglycerol catabolic process
B0545.4, C05G5.7, lin-41, C18B2.2, col-124, nas-36, C31B8.7, C31H5.5, C44B11.1, C44F1.1, C55B7.10, lin-28, F07A11.1, str-111, hbl-1, F13E9.13, F14F7.5, F18C5.10, F21F3.6, blmp-1, bed-3, F39F10.3, ztf-7, kin-20, lin-42, nhr-195, dre-1, K08H2.5, nas-10, K10C3.4, irld-12, srg-58, pdcd-2, R13A1.5, mab-10, nlp-45, T09D3.8, str-180, T23F2.5, lin-14, dkf-2, lin-29, dkf-1, Y111B2A.27, Y43F8B.9, dmd-3, Y54F10BM.9, Y87G2A.16, ZC196.8, ZC373.3, ZK632.10, ZK994.6 -> Mostly uncharacterized, incl. Regulation of development, heterochronic, and Protein kinase D signaling
B0545.4, C05G5.7, lin-41, C18B2.2, col-124, nas-36, C31B8.7, C31H5.5, C44B11.1, C44F1.1, C55B7.10, lin-28, str-111, hbl-1, F13E9.13, F14F7.5, F18C5.10, blmp-1, bed-3, F39F10.3, ztf-7, kin-20, lin-42, nhr-195, dre-1, K08H2.5, nas-10, K10C3.4, irld-12, srg-58, pdcd-2, mab-10, nlp-45, T09D3.8, str-180, lin-14, dkf-2, lin-29, dkf-1, Y111B2A.27, Y43F8B.9, dmd-3, Y54F10BM.9, Y87G2A.16, ZC196.8, ZC373.3, ZK994.6 -> Mixed, incl. Regulation of development, heterochronic, and Protein kinase D signaling
B0545.4, C05G5.7, lin-41, col-124, nas-36, C31B8.7, C31H5.5, C44B11.1, C44F1.1, C55B7.10, lin-28, str-111, hbl-1, F13E9.13, F14F7.5, F18C5.10, blmp-1, bed-3, F39F10.3, ztf-7, kin-20, lin-42, nhr-195, dre-1, K08H2.5, nas-10, K10C3.4, irld-12, pdcd-2, mab-10, nlp-45, T09D3.8, lin-14, dkf-2, lin-29, dkf-1, Y111B2A.27, Y43F8B.9, dmd-3, Y54F10BM.9, Y87G2A.16, ZC373.3 -> Mixed, incl. Regulation of development, heterochronic, and Protein kinase D signaling
B0545.4, C05G5.7, lin-41, col-124, nas-36, C31B8.7, C31H5.5, C44B11.1, C44F1.1, C55B7.10, lin-28, hbl-1, F14F7.5, F18C5.10, blmp-1, bed-3, F39F10.3, ztf-7, kin-20, lin-42, nhr-195, dre-1, nas-10, K10C3.4, irld-12, pdcd-2, mab-10, nlp-45, T09D3.8, lin-14, dkf-2, lin-29, dkf-1, Y43F8B.9, dmd-3, Y87G2A.16, ZC373.3 -> Mixed, incl. Regulation of development, heterochronic, and Protein kinase D signaling
C05G5.7, lin-41, col-124, nas-36, C31B8.7, C31H5.5, C44B11.1, C44F1.1, lin-28, hbl-1, F14F7.5, F18C5.10, blmp-1, bed-3, ztf-7, kin-20, lin-42, nhr-195, dre-1, nas-10, K10C3.4, irld-12, pdcd-2, mab-10, nlp-45, T09D3.8, lin-14, lin-29, Y43F8B.9, dmd-3 -> Mixed, incl. Regulation of development, heterochronic, and Biological rhythms
lin-41, col-124, nas-36, C31H5.5, lin-28, hbl-1, F18C5.10, blmp-1, bed-3, kin-20, lin-42, nhr-195, dre-1, nas-10, irld-12, mab-10, T09D3.8, lin-14, lin-29, dmd-3 -> Mixed, incl. Regulation of development, heterochronic, and Biological rhythms
lin-41, C31H5.5, lin-28, hbl-1, F18C5.10, kin-20, lin-42, mab-10, lin-14, lin-29, dmd-3 -> Heterchronic control of molting, and Regulation of development, heterochronic
lin-41, lin-28, hbl-1, lin-14, lin-29 -> Heterchronic control of molting, and Filamin/ABP280 repeat
C27B7.2, DH11.5, usp-33, T05H10.1, T24B8.7 -> Ubiquitin specific protease, conserved site, and Regulation of dopamine secretion
col-124, blmp-1, bed-3, dre-1, nas-10, T09D3.8 -> Mixed, incl. Parallel beta-helix repeat-2, and Peptidase M12A, nematode astacin 9/10/11
C44B11.1, C44F1.1, ztf-7, K10C3.4, pdcd-2 -> Mixed, incl. I-kappaB kinase/NF-kappaB signaling, and ZN622/Rei1/Reh1, zinc finger C2H2-type
C55B7.10, F39F10.3, dkf-2, dkf-1, Y87G2A.16 -> Protein kinase D signaling, and Carbohydrate sulfotransferase Chst-1
C02E7.8, arrd-25, C04E12.2, C04E12.4, osta-2, C24A3.1, math-18, C49A9.4, arrd-9, arrd-28, ttm-2, arrd-18, arrd-19, cla-1, arrd-24, arrd-27, ketn-1, F55A3.6, F58F9.4, arrd-10, M04C9.4, arrd-3, arrd-26, arrd-12, arrd-13, arrd-14, nhr-210, R151.1, arrd-1, arrd-23, arrd-17, arrd-22, W04G5.5, arrd-7, arrd-8, ttm-1, Y46B2A.3, Y48G8AL.15, arrd-16, clec-80, ZC53.4, frm-1, arrd-15, arrd-5 -> Mixed, incl. Arrestin (or S-antigen), N-terminal domain, and Protein repair
C02E7.8, arrd-25, osta-2, C24A3.1, arrd-9, arrd-28, ttm-2, arrd-18, arrd-19, cla-1, arrd-24, arrd-27, ketn-1, F55A3.6, arrd-10, arrd-3, arrd-26, arrd-12, arrd-13, arrd-14, R151.1, arrd-1, arrd-23, arrd-17, arrd-22, W04G5.5, arrd-7, arrd-8, ttm-1, Y46B2A.3, Y48G8AL.15, arrd-16, clec-80, ZC53.4, frm-1, arrd-15, arrd-5 -> Arrestin (or S-antigen), N-terminal domain, and Protein repair
arrd-25, arrd-9, arrd-28, ttm-2, arrd-18, arrd-19, cla-1, arrd-24, arrd-27, ketn-1, arrd-10, arrd-3, arrd-26, arrd-12, arrd-13, arrd-14, R151.1, arrd-1, arrd-23, arrd-17, arrd-22, arrd-7, arrd-8, ttm-1, Y46B2A.3, arrd-16, clec-80, frm-1, arrd-15, arrd-5 -> Arrestin (or S-antigen), N-terminal domain, and Spontaneous synaptic transmission
arrd-25, arrd-9, arrd-28, ttm-2, arrd-18, arrd-24, arrd-10, arrd-3, arrd-26, arrd-12, arrd-13, arrd-14, arrd-1, arrd-23, arrd-17, arrd-7, arrd-8, ttm-1, arrd-16, arrd-15, arrd-5 -> Arrestin C-terminal-like domain
arrd-25, arrd-9, arrd-28, arrd-18, arrd-24, arrd-10, arrd-3, arrd-26, arrd-12, arrd-14, arrd-1, arrd-23, arrd-16, arrd-15, arrd-5 -> Arrestin C-terminal-like domain
arrd-9, arrd-28, arrd-12, arrd-1, arrd-16, arrd-15 -> Arrestin (or S-antigen), C-terminal domain
asps-1, srh-244, ufd-3, cdc-48.1, C26D10.6, cdc-48.2, marc-4-2, marc-2, F14D2.11, ufd-1, ubxn-1, cup-2, hrdl-1, srh-245, srh-186, srh-241, F44B9.5, sel-1, ubxn-3, sel-11, png-1, marc-1, npl-4.1, npl-4.2, ubxn-6, H40L08.1, cdc-48.3, vms-1, K07A12.1, R02E12.12, R151.6, ubxn-5, Y105E8A.2, rnf-145, Y54E10A.11, marc-5, Y82E9BR.18, ubc-14, ubxn-2, coa-7, ubxn-4 -> Mixed, incl. Ubiquitin-dependent ERAD pathway, and Zinc finger, RING-CH-type
arrd-25, arrd-18, arrd-24, arrd-10, arrd-26, arrd-5 -> Arrestin C-terminal-like domain
asps-1, srh-244, ufd-3, cdc-48.1, C26D10.6, cdc-48.2, marc-2, F14D2.11, ufd-1, ubxn-1, cup-2, hrdl-1, srh-245, srh-186, srh-241, F44B9.5, sel-1, ubxn-3, sel-11, png-1, marc-1, npl-4.1, npl-4.2, ubxn-6, H40L08.1, cdc-48.3, R02E12.12, R151.6, ubxn-5, Y105E8A.2, rnf-145, ubc-14, ubxn-2, coa-7, ubxn-4 -> Mixed, incl. Ubiquitin-dependent ERAD pathway, and UBX domain
cla-1, arrd-27, Y46B2A.3, clec-80, frm-1 -> Mixed, incl. Spontaneous synaptic transmission, and FERM adjacent (FA)
asps-1, srh-244, ufd-3, cdc-48.1, C26D10.6, cdc-48.2, F14D2.11, ufd-1, ubxn-1, cup-2, hrdl-1, srh-245, srh-186, srh-241, sel-1, ubxn-3, sel-11, png-1, npl-4.1, npl-4.2, ubxn-6, H40L08.1, cdc-48.3, R151.6, ubxn-5, Y105E8A.2, rnf-145, ubxn-2, ubxn-4 -> Mixed, incl. Ubiquitin-dependent ERAD pathway, and UBX domain
C04E12.2, C04E12.4, math-18, C49A9.4, F58F9.4, nhr-210 -> Mixed, incl. Protein of unknown function DUF272, and PAW domain superfamily
C08E8.3, C18H7.6, sem-2, srab-4, C42D4.1, C50F7.5, hecw-1, F58G6.8, R10D12.6, R10D12.7, T09B9.3, fbxa-59, T23B3.2, W02A2.9, W10C8.6, Y57G11C.44 -> Mixed, incl. Proteolipid membrane potential modulator, and Negative regulation of sodium ion transmembrane transport
C08E8.3, C18H7.6, sem-2, srab-4, C42D4.1, C50F7.5, hecw-1, R10D12.6, T09B9.3, fbxa-59, W02A2.9 -> Mixed, incl. Negative regulation of sodium ion transmembrane transport, and Proteolipid membrane potential modulator
C18H7.6, sem-2, srab-4, C42D4.1, C50F7.5, T09B9.3 -> Mixed, incl. Ethanolamine metabolic process, and Positive regulation of mesodermal cell differentiation
asps-1, ufd-3, cdc-48.1, C26D10.6, cdc-48.2, ufd-1, ubxn-1, cup-2, hrdl-1, sel-1, ubxn-3, sel-11, npl-4.1, npl-4.2, ubxn-6, H40L08.1, cdc-48.3, R151.6, ubxn-5, Y105E8A.2, rnf-145, ubxn-2, ubxn-4 -> Mixed, incl. UBX domain, and VCP-NPL4-UFD1 AAA ATPase complex
hda-4, C17B7.12, C17B7.3, C17B7.4, C17B7.9, C27D6.12, crh-2, C29F9.5, C34E11.7, F14H3.12, F16H6.4, F16H6.7, zip-9, F17C11.26, F22F1.3, F28C10.3, F35F10.13, F35F10.5, F35F10.6, F35F10.7, F47G3.1, kin-29, H01M10.1, K02E10.7, rskn-1, T19D7.6, T20D4.10, T20D4.11, T20D4.12, T20D4.15, T28A11.16, T28A11.18, T28A11.19, T28A11.2, T28A11.3, W04E12.7, mef-2, crtc-1, crh-1, Y60A3A.16, ZC455.1, ZK1010.10 -> Mixed, incl. Uncharacterised protein family UPF0376, and Putative pyroglutamyl peptidase PgaPase_1
hda-4, C17B7.12, C17B7.3, C17B7.4, C17B7.9, F16H6.4, F16H6.7, F35F10.13, F35F10.5, F35F10.6, F35F10.7, kin-29, H01M10.1, T20D4.10, T20D4.11, T20D4.12, T20D4.15, T28A11.16, T28A11.18, T28A11.19, T28A11.2, T28A11.3, W04E12.7, mef-2 -> Uncharacterised protein family UPF0376, and Putative pyroglutamyl peptidase PgaPase_1
hda-4, C17B7.12, C17B7.3, C17B7.4, C17B7.9, F35F10.13, kin-29, H01M10.1, T20D4.10, T20D4.11, T20D4.12, T20D4.15, T28A11.16, T28A11.18, T28A11.19, T28A11.2, T28A11.3, mef-2 -> Uncharacterised protein family UPF0376, and Transcription factor, MADS-box
hda-4, C17B7.4, kin-29, H01M10.1, T20D4.10, T20D4.11, T20D4.12, T28A11.16, T28A11.19, T28A11.2, mef-2 -> Uncharacterised protein family UPF0376, and Transcription factor, MADS-box
C17B7.4, T20D4.10, T20D4.11, T20D4.12, T28A11.2 -> Uncharacterised protein family UPF0376
asps-1, ufd-3, cdc-48.1, cdc-48.2, ufd-1, ubxn-1, ubxn-3, npl-4.1, npl-4.2, ubxn-6, cdc-48.3, ubxn-2, ubxn-4 -> VCP-NPL4-UFD1 AAA ATPase complex, and UBX domain
C17B7.3, F35F10.13, T20D4.15, T28A11.18, T28A11.3 -> Uncharacterised protein family UPF0376
F16H6.4, F16H6.7, F35F10.5, F35F10.6, F35F10.7, W04E12.7 -> Putative pyroglutamyl peptidase PgaPase_1
cdc-48.1, cdc-48.2, ubxn-1, ubxn-6, ubxn-2, ubxn-4 -> UBX domain, and AAA ATPase, CDC48 family
C27D6.12, crh-2, C29F9.5, C34E11.7, F14H3.12, zip-9, F17C11.26, F22F1.3, F28C10.3, F47G3.1, K02E10.7, rskn-1, T19D7.6, crtc-1, crh-1, Y60A3A.16, ZC455.1, ZK1010.10 -> Mixed, incl. KIX domain, and CREB phosphorylation
crh-2, C29F9.5, zip-9, F17C11.26, F22F1.3, F28C10.3, F47G3.1, rskn-1, crtc-1, crh-1, ZK1010.10 -> Mixed, incl. KIX domain, and CREB phosphorylation
